# Glutathione metabolism - Mycolicibacterium crocinum
KEGG pathway mcro00480
Organism: Mycolicibacterium crocinum (Prokaryotes > Bacteria > Actinomycetota > Mycolicibacterium)
Projected from a reference pathway through KEGG orthologs, so not all of it need apply to this organism.
Class: Metabolism > Metabolism of other amino acids

[Reactions]
L-Glutamate => gamma-L-Glutamyl-L-cysteine. ATP + L-Glutamate + L-Cysteine <=> ADP + Orthophosphate + gamma-L-Glutamyl-L-cysteine (R00894, EC 6.3.2.2). Catalysed by glutamate---cysteine ligase: egtA (MI149_27200); glutamate---cysteine ligase / carboxylate-amine ligase: MI149_24390, MI149_03740.
5-Oxoproline => L-Glutamate. ATP + 5-Oxoproline + 2 H2O <=> ADP + Orthophosphate + L-Glutamate (R00251, EC 3.5.2.9). Catalysed by 5-oxoprolinase (ATP-hydrolysing) subunit A: MI149_26415.
Glutathione => Glutathione disulfide. Hydrogen peroxide + 2 Glutathione <=> Glutathione disulfide + 2 H2O (R00274, EC 1.11.1.9). Catalysed by glutathione peroxidase: MI149_25510.
Glutathione => Cys-Gly + L-Glutamate. Glutathione + H2O <=> Cys-Gly + L-Glutamate (R00494, EC 3.4.19.13). Catalysed by gamma-glutamyltranspeptidase / glutathione hydrolase: MI149_07805.
Cys-Gly => Glycine + L-Cysteine. Cys-Gly + H2O <=> L-Cysteine + Glycine (R00899, EC 3.4.11.1, 3.4.11.2). Catalysed by leucyl aminopeptidase: MI149_19075; aminopeptidase N: pepN (MI149_20795).
Glutathione + L-Amino acid => (5-L-Glutamyl)-L-amino acid + Cys-Gly. Glutathione + L-Amino acid <=> Cys-Gly + (5-L-Glutamyl)-L-amino acid (R01262, EC 2.3.2.2). Catalysed by gamma-glutamyltranspeptidase / glutathione hydrolase: MI149_07805.
R-S-Glutathione => R-S-Cysteinylglycine + L-Glutamate. R-S-Glutathione + H2O <=> R-S-Cysteinylglycine + L-Glutamate (R03916, EC 2.3.2.2). Catalysed by gamma-glutamyltranspeptidase / glutathione hydrolase: MI149_07805.
R-S-Cysteinylglycine => S-Substituted L-cysteine + Glycine. R-S-Cysteinylglycine + H2O <=> S-Substituted L-cysteine + Glycine (R04951, EC 3.4.11.1, 3.4.11.2). Catalysed by leucyl aminopeptidase: MI149_19075; aminopeptidase N: pepN.
NADP+ => NADPH. Isocitrate + NADP+ <=> 2-Oxoglutarate + CO2 + NADPH + H+ (R00267, EC 1.1.1.42). Catalysed by isocitrate dehydrogenase: MI149_07740.
NADP+ => NADPH. 6-Phospho-D-gluconate + NADP+ <=> D-Ribulose 5-phosphate + CO2 + NADPH + H+ (R01528, EC 1.1.1.44). Catalysed by 6-phosphogluconate dehydrogenase: gndA (MI149_17045), gnd (MI149_18555), gnd (MI149_00015).
NADP+ => NADPH. beta-D-Glucose 6-phosphate + NADP+ <=> D-Glucono-1,5-lactone 6-phosphate + NADPH + H+ (R02736, EC 1.1.1.363, 1.1.1.49). Catalysed by glucose-6-phosphate 1-dehydrogenase: zwf (MI149_14080), zwf (MI149_18560).

[Compounds on the reference map, across all species]
NADPH; NADP+; Acetyl-CoA; L-Glutamate; Glycine; Glutathione; Ascorbate; L-Ornithine; L-Cysteine; Glutathione disulfide; Putrescine; L-Amino acid; Spermidine; gamma-L-Glutamyl-L-cysteine; Spermine; RX; Cys-Gly; Cadaverine; 5-Oxoproline; Trypanothione; R-S-Glutathione; Trypanothione disulfide; Bis-gamma-glutamylcystine; (5-L-Glutamyl)-L-amino acid; Dehydroascorbate; S-Substituted L-cysteine; S-Substituted N-acetyl-L-cysteine; R-S-Cysteinylglycine; Glutathionylspermidine; Glutathionylspermine; Bis(glutathionyl)spermine; Bis(glutathionyl)spermine disulfide; Aminopropylcadaverine; Glutathionylaminopropylcadaverine; Homotrypanothione; Homotrypanothione disulfide; Tryparedoxin; Tryparedoxin disulfide

[Related pathways]
Arginine biosynthesis; Alanine, aspartate and glutamate metabolism; Cysteine and methionine metabolism; Taurine and hypotaurine metabolism; Cyanoamino acid metabolism
